One subsystem of Gut microbiome atlas model msp_1814, a genome-scale metabolic model of unclassified Parabacteroides (metagenomic species pangenome msp_1814): 9 reactions.
The model file names no subsystems; reactions are grouped by the subsystem or pathway that their identifiers have in BiGG, VMH, KEGG or MetaCyc, so a group may be only a fragment of its pathway.

1. sn-Glycerol-3-phosphate:NAD+ 2-oxidoreductase, EC 1.1.1.8, 1.1.1.94, 1.1.1.261
   NADH + H+ + Glycerone-phosphate => NAD + Glycerol-3-phosphate  (cytosol)

2. CTP:sn-glycerol-3-phosphate cytidylyltransferase, EC 2.7.7.39
   CTP + Glycerol-3-phosphate <=> PPi + CDPglycerol  (cytosol)

3. sn-Glycero-3-phosphocholine glycerophosphohydrolase, EC 3.1.4.2, 3.1.4.46
   H2O + Glycerophosphocholine => Glycerol-3-phosphate + Choline  (cytosol)

4. sn-Glycero-3-phosphoethanolamine glycerophosphohydrolase, EC 3.1.4.2, 3.1.4.46
   H2O + Glycerophosphoethanolamine => Glycerol-3-phosphate + Aminoethanol  (cytosol)

5. CTP:choline-phosphate cytidylyltransferase, EC 2.7.7.15
   CTP + Phosphocholine <=> PPi + CDPcholine  (cytosol)

6. CTP:phosphatidate cytidyltransferase, EC 2.7.7.41
   CTP + 1,2-diacyl-sn-glycerol 3-phosphate <=> PPi + CDP-diacylglycerol  (cytosol)

7. Phsophatidyl-L-serine carboxy-lyase, EC 4.1.1.65
   H+ + ps_BS => CO2 + Phosphatidylethanolamine  (cytosol)

8. Phosphatidylethanolamine 1-acylhydrolase, EC 3.1.1.32
   H2O + Phosphatidylethanolamine => Carboxylic acid + H+ + L-1-Lysophosphatidylethanolamine  (cytosol)

9. cardiolipin synthase, EC 2.7.8.-
   2 Phosphatidylglycerol <=> Glycerol + Cardiolipin  (cytosol)

Subsystem: Glycerophospholipid metabolism